Pyridoxal 5'-phosphate salvage in Mycobacterium parascrofulaceum ATCC BAA-614

Class: Cofactor metabolism. Proteins placed by automatic annotation (unreviewed entries).

Sub-pathway: pyridoxal 5'-phosphate from pyridoxine 5'-phosphate
Step 1 of 1: pyridoxal 5'-phosphate synthase (EC 1.4.3.5). Genes: pdxH (HMPREF0591_4713, D5PEW9)
  pyridoxine 5'-phosphate + O2 = pyridoxal 5'-phosphate + H2O2 [RHEA:15149]
  pyridoxamine 5'-phosphate + O2 + H2O = pyridoxal 5'-phosphate + H2O2 + NH4(+) [RHEA:15817]
